Cell division > plastid division > thylakoid organisation > thylakoid membrane-remodeling GTPase (FZL)
Lotus japonicus, MapMan bin assignment (MapMan store resource 543)

Identifier: 13.5.3.5
Parent bin: Cell division > plastid division > thylakoid organisation

Genes assigned to this bin (1):
- lotjagi5g1v0166700
